UDP-L-arabinose biosynthesis and transport

Organism: Prunus avium
Source: Plant Reactome R-PAV-1119574; GO: UDP-L-arabinose biosynthetic process (GO:0033358)

Inferred computationally, by protein orthology, from the curated rice pathway; names of forms and residue numbers follow that pathway's proteins.

Part of: Carbohydrate metabolism

Steps (the source gives no order; links and order are inferred where one step's product is used by another):

1. UDP-glucose + 2 NAD+ + H2O -->UDP-glucuronate + 2 NADH + 2 H+
Inputs: UDP-Glc + 2 NAD+ + H2O
Outputs: UDP-GlcA + 2 H+ + 2 NADH
Location: cytosol
Catalyst: Homologues of UGD1, UDP-glucose 6-dehydrogenase activity (EC 1.1.1.22)
Where:
  UDP-Glc = UDP-alpha-D-glucose(2-)
  UDP-GlcA = UDP-alpha-D-glucuronate(3-)
  Homologues of UGD1 = any of Pav_sc0000928.1_g030.1.mk, LOC110749988, LOC110762320, UGD1
Leads to: step 2

2. Transport of UDP-glucuronate from cyt to golgi lumen
Inputs: UDP-GlcA [cytosol]
Outputs: UDP-GlcA [Golgi lumen]
Catalyst: Homologues of UUAT1 [Golgi membrane], UDP-glucuronate transmembrane transporter activity
Where:
  Homologues of UUAT1 = any of LOC110774381, Pav_sc0000062.1_g360.1.mk
Leads to: step 3

3. UDP-D-glucuronate + H+ -->UDP-D-xylose + CO2
Inputs: H+ + UDP-GlcA
Outputs: UDP-Xyl + CO2
Location: Golgi lumen
Catalyst: LOC110755263, UDP-D-apiose synthase activity
Where:
  UDP-Xyl = UDP-alpha-D-xylose(2-)
Leads to: step 4

4. UDP-Xyl->UDP-L-arabinopyranose
Inputs: UDP-Xyl
Outputs: UDP-beta-L-arabinopyranose
Location: Golgi lumen
Leads to: step 5

5. UDP-L-arabinopyranose->UDP-Xyl
Inputs: UDP-beta-L-arabinopyranose
Outputs: UDP-Xyl
Location: Golgi lumen
Catalyst: Homologues of UEL-1 [Golgi membrane], UDP-arabinose 4-epimerase activity (EC 5.1.3.5)
Where:
  Homologues of UEL-1 = any of MUR4, LOC110768737
Leads to: step 4

6. beta-L-arabinose 1-phosphate+UTP->UDP-L-arabinose+diphosphate
Inputs: UTP + beta-L-arabinose 1-phosphate + H+
Outputs: PPi + UDP-beta-L-arabinopyranose
Location: cytosol
Catalyst: Pav_sc0001275.1_g080.1.mk, L-arabinokinase activity (EC 2.7.1.46)
Leads to: step 7

7. UDP-L-arabinose--->UDP-arabinofuranose
Inputs: UDP-beta-L-arabinopyranose
Outputs: UDP-beta-L-arabinofuranose
Location: cytosol
Leads to: step 9, step 8

8. UDP-arabinofuranose->UDP-L-arabinose
Inputs: UDP-beta-L-arabinofuranose
Outputs: UDP-beta-L-arabinopyranose
Location: cytosol
Catalyst: UAM [Golgi membrane], UDP-arabinopyranose mutase activity (EC 5.4.99.30)
Where:
  UAM = complex of RGP1, Pav_sc0000744.1_g150.1.mk, Ghost homologue of UAM3/RGP3
Leads to: step 7

9. transport of UDP-AraF from cyt to Golgi
Inputs: UDP-beta-L-arabinofuranose [cytosol]
Outputs: UDP-beta-L-arabinofuranose [Golgi lumen]
Catalyst: Homologues of UAfT-1 [Golgi membrane], arabinose transmembrane transporter activity
Where:
  Homologues of UAfT-1 = any of Pav_sc0000704.1_g730.1.mk, LOC110768236

Genes (14): LOC110749988, LOC110755263, LOC110762320, LOC110768236, LOC110768737, LOC110774381, MUR4, Pav_sc0000062.1_g360.1.mk, Pav_sc0000704.1_g730.1.mk, Pav_sc0000744.1_g150.1.mk, Pav_sc0000928.1_g030.1.mk, Pav_sc0001275.1_g080.1.mk, RGP1, UGD1